Biosynthesis of siderophore group nonribosomal peptides - Oligella ureolytica
KEGG pathway oue01053
Organism: Oligella ureolytica (Prokaryotes > Bacteria > Betaproteobacteria > Oligella)
Derived from the reference map by orthology, which does not show that the pathway is active here.
Class: Metabolism > Metabolism of terpenoids and polyketides

Reactions:
  2,3-Dihydroxybenzoate => Enterochelin. 6 ATP + 3 2,3-Dihydroxybenzoate + 3 L-Serine <=> Enterochelin + 6 AMP + 6 Diphosphate (R07644, EC 6.3.2.14). Catalysed by 2,3-dihydroxybenzoate---[aryl-carrier protein] ligase: I6G29_12020.
